EMBL GEMs Pelagibaca bermudensis HTCC2601: Glycine and Serine Metabolism
Organism: Pelagibaca bermudensis HTCC2601
11 reactions and 17 genes.
The model file names no subsystems; reactions are grouped by the subsystem or pathway that their identifiers have in BiGG, VMH, KEGG or MetaCyc, so a group may be only a fragment of its pathway.

1. Alanine glyoxylate aminotransferase  irreversible, EC 2.6.1.44
   L-Alanine + Glyoxylate ⇌ Glycine + Pyruvate  (cytosol)
   Genes: WP_007798332.1

2. Glycine hydroxymethyltransferase, reversible, EC 2.1.2.1
   L-Serine + 5,6,7,8-Tetrahydrofolate ⇌ Glycine + H2O + 5,10-Methylenetetrahydrofolate  (cytosol)
   Genes: WP_007793010.1

3. Glycine C-acetyltransferase, EC 2.3.1.37
   Acetyl-CoA + Glycine ⇌ L-2-Amino-3-oxobutanoate + Coenzyme A  (cytosol)
   Genes: WP_007799421.1

4. D-serine dehydrogenase
   Nicotinamide adenine dinucleotide phosphate + D-Serine ⇌ 2-Aminomalonate semialdehyde + H+ + Nicotinamide adenine dinucleotide phosphate - reduced  (cytosol)
   Genes: WP_007793235.1

5. L-serine dehydrogenase, EC 1.1.1.276
   Nicotinamide adenine dinucleotide phosphate + L-Serine ⇌ 2-Aminomalonate semialdehyde + H+ + Nicotinamide adenine dinucleotide phosphate - reduced  (cytosol)
   Genes: WP_007793235.1 or WP_007798599.1

6. Glycerate kinase, EC 2.7.1.31
   ATP + (R)-Glycerate → D-Glycerate 2-phosphate + ADP + H+  (cytosol)
   Genes: WP_007800859.1

7. Phosphoglycerate dehydrogenase, EC 1.1.1.95
   3-Phospho-D-glycerate + Nicotinamide adenine dinucleotide → 3-Phosphohydroxypyruvate + H+ + Nicotinamide adenine dinucleotide - reduced  (cytosol)
   Genes: WP_007796584.1 or WP_007798605.1 or JF542_RS07265 [WP_007801795_1]

8. Phosphoserine transaminase, EC 2.6.1.52
   3-Phosphohydroxypyruvate + L-Glutamate → 2-Oxoglutarate + O-Phospho-L-serine  (cytosol)
   Genes: WP_040544512.1

9. Phosphoserine phosphatase (L-serine), EC 3.1.3.3
   H2O + O-Phospho-L-serine → Phosphate + L-Serine  (cytosol)
   Genes: WP_007793773.1

10. L-serine deaminase, EC 4.3.1.19
   L-Serine → Ammonium + Pyruvate  (cytosol)
   Genes: WP_007793582.1 or WP_007795060.1 or WP_007797908.1 or WP_007801154.1

11. L-threonine dehydrogenase, EC 1.1.1.103
   Nicotinamide adenine dinucleotide + L-Threonine → L-2-Amino-3-oxobutanoate + H+ + Nicotinamide adenine dinucleotide - reduced  (cytosol)
   Genes: WP_007799423.1 or WP_007803616.1

Genes: WP_007798332.1, WP_007793235.1, WP_007793010.1, WP_007799421.1, WP_007800859.1, WP_007798599.1, WP_007796584.1, WP_007798605.1, JF542_RS07265, WP_040544512.1, WP_007793773.1, WP_007793582.1, WP_007795060.1, WP_007797908.1, WP_007801154.1, WP_007799423.1, WP_007803616.1